Pathway: Hippo signaling pathway - multiple species - Nymphalis io (European peacock)
KEGG pathway niq04392
Organism: Nymphalis io (European peacock) (Eukaryotes > Animals > Insects > Lepidoptera)
Derived from the reference map by orthology, which does not show that the pathway is active here.
Only part of this genome's gene assignments is listed here.
Class: Environmental Information Processing > Signal transduction

Hippo signaling pathways control diverse aspects of cell proliferation, survival, and morphogenesis in eukaryotes. The core organization of these networks is conserved over a billion years of evolution, with related forms described in animals and fungi. In Drosophila and mammals, Hippo/MST co-operate with Mats/Mob1 and Salvador/WW45 to activate Warts/LATS, which negatively regulates Yorkie/YAP. Yorkie/YAP interact with Scalloped/TEAD to promote gene transcriptions and control organ size through the balance between cell proliferation and apoptosis. In C. elegans, WTS-1 YAP-1 EGL-44 axis is conserved and regulates thermotolerance and healthy lifespan. In S. cerevisiae, the LATS-related Dbf2 or Dbf20 kinase in complex with Mob1 controls mitotic exit and cytokinesis, and the Hippo/MST family of kinases, STE-20, modulates Tec1, the putative yeast TEAD ortholog.

Interactions and regulation (reference wiring, genes placed by orthology)
ds indirectly activates the complex of kibra + Mer.
ft indirectly activates the complex of kibra + Mer.
dco indirectly activates the complex of kibra + Mer.
kibra indirectly activates the complex of sav + hpo.
hpo activates wts and mats by phosphorylation.
wts inhibits yki by phosphorylation.
jub inhibits sav and wts.
yki binds scalloped.
ds indirectly activates the complex of kibra + Mer + ex.
ft indirectly activates the complex of kibra + Mer + ex.
dco indirectly activates the complex of kibra + Mer + ex.
kibra indirectly activates the complex of sav + hpo.
wts inhibits yki.

Genes
hpo (126771236): serine/threonine kinase 3 [K04412]
mats (126772655): MOB kinase activator 1 [K06685]
wts (126772911): serine/threonine-protein kinase Warts [K08791; EC 2.7.11.1]
dco (126770714): casein kinase I isoform X1 [K08960; EC 2.7.11.1]
scalloped (126781694): transcriptional enhancer factor [K09448]
ds (126771437): protocadherin-16/23 [K16507]
ft (126771217): protocadherin Fat 4 [K16669]
jub (126781175): LIM domain-containing protein jub [K16682]
ex (126771225): protein expanded [K16683]
Mer (126775432): merlin isoform X1 [K16684]
kibra (126776745): protein KIBRA [K16685]
sav (126775858): scaffold protein salvador [K16686]
yki (126774696): transcriptional coactivator YAP1 [K16687]
